# C5-Branched dibasic acid metabolism - Pseudomonas extremorientalis 1502IPR-01
KEGG pathway pext00660
Organism: Pseudomonas extremorientalis 1502IPR-01
The steps and any description are KEGG's general ones. This genome's genes are matched to them by orthology.
Only part of this genome's gene assignments is listed here.
Class: Metabolism > Carbohydrate metabolism

Reactions
Pyruvate => (S)-2-Acetolactate. (S)-2-Acetolactate + CO2 <=> 2 Pyruvate (R00226, EC 2.2.1.6). Catalysed by acetolactate synthase I/III small subunit: ilvN (LUU92_24505).
Itaconate <=> Itaconyl-CoA. ATP + Itaconate + CoA <=> ADP + Orthophosphate + Itaconyl-CoA (R02404, EC 6.2.1.5). Catalysed by succinyl-CoA synthetase alpha subunit: sucD (LUU92_09335); succinyl-CoA synthetase beta subunit: sucC (LUU92_09330).
